N-acetylneuraminate metabolism in Podargus strigoides

Class: Amino-sugar metabolism. Proteins placed by automatic annotation (unreviewed entries).

Member: N-acylneuraminate cytidylyltransferase (EC 2.7.7.43). Genes: Cmas (PODSTR_R14319, A0A7L4GW55)
  an N-acylneuraminate + CTP = a CMP-N-acyl-beta-neuraminate + diphosphate [RHEA:11344]
